Organism: Astatotilapia calliptera. Proteins placed by automatic annotation (unreviewed entries).

Member: protein xylosyltransferase (EC 2.4.2.26). Genes: XYLT2 (A0A3P8P411), ENSACLG00000017287.2 (A0A3P8Q8C3), ENSACLG00000019009.2 (A0A3P8QF25)
  L-seryl-[protein] + UDP-alpha-D-xylose = 3-O-(beta-D-xylosyl)-L-seryl-[protein] + UDP + H(+) [RHEA:50192]

Pathway: chondroitin sulfate biosynthesis (glycan metabolism) in Astatotilapia calliptera.
